L-arginine biosynthesis in Campylobacter iguaniorum

Class: Amino-acid biosynthesis. Proteins placed by automatic annotation (unreviewed entries).

Sub-pathway: N(2)-acetyl-L-ornithine from L-glutamate
Step 1 of 4: amino-acid N-acetyltransferase (EC 2.3.1.1); glutamate N-acetyltransferase (EC 2.3.1.35). Genes: argJ (CIG1485E_0889, A0A076FB87)
  L-glutamate + acetyl-CoA = N-acetyl-L-glutamate + CoA + H(+) [RHEA:24292]
  N(2)-acetyl-L-ornithine + L-glutamate = N-acetyl-L-glutamate + L-ornithine [RHEA:15349]
Step 2 of 4: acetylglutamate kinase (EC 2.7.2.8). Genes: argB (CIG1485E_1127, A0A076FAH5)
  N-acetyl-L-glutamate + ATP = N-acetyl-L-glutamyl 5-phosphate + ADP [RHEA:14629]
Step 3 of 4: N-acetyl-gamma-glutamyl-phosphate reductase (EC 1.2.1.38). Genes: argC (CIG1485E_0342, A0A076F938)
  N-acetyl-L-glutamate 5-semialdehyde + phosphate + NADP(+) = N-acetyl-L-glutamyl 5-phosphate + NADPH + H(+) [RHEA:21588]

Sub-pathway: carbamoyl phosphate from bicarbonate
Step 1 of 1: carbamoyl-phosphate synthase (glutamine-hydrolyzing) (EC 6.3.5.5). Genes: carA (CIG1485E_0433, A0A076FEM5)
  hydrogencarbonate + L-glutamine + 2 ATP + H2O = carbamoyl phosphate + L-glutamate + 2 ADP + phosphate + 2 H(+) [RHEA:18633]
  L-glutamine + H2O = L-glutamate + NH4(+) [RHEA:15889]
Step 1 of 1: carbamoyl-phosphate synthase (glutamine-hydrolyzing) (EC 6.3.5.5); carbamoyl-phosphate synthase (ammonia) (EC 6.3.4.16). Genes: carB (CIG1485E_0330, A0A076F831)
  hydrogencarbonate + L-glutamine + 2 ATP + H2O = carbamoyl phosphate + L-glutamate + 2 ADP + phosphate + 2 H(+) [RHEA:18633]
  hydrogencarbonate + NH4(+) + 2 ATP = carbamoyl phosphate + 2 ADP + phosphate + 2 H(+) [RHEA:18029]

Sub-pathway: L-arginine from L-ornithine and carbamoyl phosphate
Step 2 of 3: argininosuccinate synthase (EC 6.3.4.5). Genes: argG (CIG1485E_0828, A0A076FB04)
  L-citrulline + L-aspartate + ATP = 2-(N(omega)-L-arginino)succinate + AMP + diphosphate + H(+) [RHEA:10932]
Step 3 of 3: argininosuccinate lyase (EC 4.3.2.1). Genes: argH (CIG1485E_1319, A0A076FAB0)
  2-(N(omega)-L-arginino)succinate = fumarate + L-arginine [RHEA:24020]
